Galactose metabolism in Eggerthia catenaformis OT 569 = DSM 20559

Class: Carbohydrate metabolism. Proteins placed by automatic annotation (unreviewed entries).

Member: UDP-glucose 4-epimerase (EC 5.1.3.2). Genes: HMPREF9943_01110 (M2Q2T8)
  UDP-alpha-D-glucose = UDP-alpha-D-galactose [RHEA:22168]
